Pyruvate metabolism - Tautonia plasticadhaerens
KEGG pathway tpla00620
Organism: Tautonia plasticadhaerens (Prokaryotes > Bacteria > Planctomycetota > Tautonia)
Genes are placed on KEGG's reference pathway by orthology. The organism may not use every step.
Class: Metabolism > Carbohydrate metabolism

Pyruvate oxidation, pyruvate => acetyl-CoA (module M00307, complete in this genome)
1) Pyruvate + Thiamin diphosphate => 2-(alpha-Hydroxyethyl)thiamine diphosphate. Pyruvate + Thiamin diphosphate <=> 2-(alpha-Hydroxyethyl)thiamine diphosphate + CO2 (R00014, EC 1.2.4.1). Catalysed by pyruvate dehydrogenase E1 component subunit alpha: acoA (ElP_65260); pyruvate dehydrogenase E1 component subunit beta: bfmBAB_2 (ElP_65250).
2) 2-(alpha-Hydroxyethyl)thiamine diphosphate + Enzyme N6-(lipoyl)lysine <=> [Dihydrolipoyllysine-residue acetyltransferase] S-acetyldihydrolipoyllysine + Thiamin diphosphate (R03270, EC 1.2.4.1). Catalysed by pyruvate dehydrogenase E1 component subunit alpha: acoA; pyruvate dehydrogenase E1 component subunit beta: bfmBAB_2.
3) [Dihydrolipoyllysine-residue acetyltransferase] S-acetyldihydrolipoyllysine <=> Acetyl-CoA + Enzyme N6-(dihydrolipoyl)lysine. Acetyl-CoA + Enzyme N6-(dihydrolipoyl)lysine <=> CoA + [Dihydrolipoyllysine-residue acetyltransferase] S-acetyldihydrolipoyllysine (R02569, EC 2.3.1.12). Catalysed by pyruvate dehydrogenase E2 component (dihydrolipoyllysine-residue acetyltransferase): pdhC (ElP_65240).
* Alternative to steps 1-3: Pyruvate => Acetyl-CoA. Pyruvate + CoA + NAD+ <=> Acetyl-CoA + CO2 + NADH + H+ (R00209, EC 1.2.1.104). Catalysed by pyruvate dehydrogenase E1 component subunit alpha: acoA; pyruvate dehydrogenase E1 component subunit beta: bfmBAB_2; dihydrolipoyl dehydrogenase: lpd3 (ElP_65190), lpd (ElP_65210); pyruvate dehydrogenase E2 component (dihydrolipoyllysine-residue acetyltransferase): pdhC. Alternatively: 2 Reduced ferredoxin + Acetyl-CoA + CO2 + 2 H+ <=> 2 Oxidized ferredoxin + Pyruvate + CoA (R01196, EC 1.2.7.1, 1.2.7.11). Catalysed by 2-oxoglutarate/2-oxoacid ferredoxin oxidoreductase subunit alpha: korA (ElP_31090); 2-oxoglutarate/2-oxoacid ferredoxin oxidoreductase subunit beta: korB (ElP_31080); pyruvate-ferredoxin/flavodoxin oxidoreductase: nifJ (ElP_32910). Alternatively: Pyruvate + CoA + Oxidized flavodoxin <=> Acetyl-CoA + CO2 + Reduced flavodoxin (R10866, EC 1.2.8.1). Catalysed by pyruvate-ferredoxin/flavodoxin oxidoreductase: nifJ.
4) Enzyme N6-(dihydrolipoyl)lysine <=> Enzyme N6-(lipoyl)lysine. Enzyme N6-(dihydrolipoyl)lysine + NAD+ <=> Enzyme N6-(lipoyl)lysine + NADH + H+ (R07618, EC 1.8.1.4). Catalysed by dihydrolipoyl dehydrogenase: lpd3, lpd.

Phosphate acetyltransferase-acetate kinase pathway, acetyl-CoA => acetate (module M00579, complete in this genome)
1) Acetyl-CoA <=> Acetyl phosphate. Acetyl-CoA + Orthophosphate <=> CoA + Acetyl phosphate (R00230, EC 2.3.1.8). Catalysed by putative phosphotransacetylase: pduL (ElP_45760).
2) Acetyl phosphate <=> Acetate. ATP + Acetate <=> ADP + Acetyl phosphate (R00315, EC 2.7.2.1). Catalysed by acetate kinase: ackA (ElP_45800).

Further reactions
* Pyruvate <=> Phosphoenolpyruvate. ATP + Pyruvate + Orthophosphate <=> AMP + Phosphoenolpyruvate + Diphosphate (R00206, EC 2.7.9.1). Catalysed by pyruvate, orthophosphate dikinase: ppdK (ElP_38160).
* Oxaloacetate <=> (S)-Malate. (S)-Malate + NAD+ <=> Oxaloacetate + NADH + H+ (R00342, EC 1.1.1.37). Catalysed by malate dehydrogenase: mdh (ElP_11840).
* Phosphoenolpyruvate => Pyruvate. ATP + Pyruvate <=> ADP + Phosphoenolpyruvate (R00200, EC 2.7.1.40). Catalysed by pyruvate kinase: pyk (ElP_15280).
* Acetyl phosphate => Acetate. Acetyl phosphate + H2O <=> Acetate + Orthophosphate (R00317, EC 3.6.1.7). Catalysed by acylphosphatase: acyP (ElP_44160).
* Acetate <=> Acetyl adenylate. ATP + Acetate <=> Diphosphate + Acetyl adenylate (R00316, EC 6.2.1.1). Catalysed by acetyl-CoA synthetase: acsA (ElP_33050).
* Acetyl adenylate <=> Acetyl-CoA. Acetyl adenylate + CoA <=> AMP + Acetyl-CoA (R00236, EC 6.2.1.1). Catalysed by acetyl-CoA synthetase: acsA.
* Acetyl-CoA => Acetoacetyl-CoA. 2 Acetyl-CoA <=> CoA + Acetoacetyl-CoA (R00238, EC 2.3.1.9). Catalysed by acetyl-CoA C-acetyltransferase: ElP_73180.
* Pyruvate => Oxaloacetate. ATP + Pyruvate + HCO3- <=> ADP + Orthophosphate + Oxaloacetate (R00344, EC 6.4.1.1). Catalysed by pyruvate carboxylase: cfiB (ElP_12220).
* Pyruvate => Acetate. Pyruvate + Ubiquinone + H2O <=> Acetate + Ubiquinol + CO2 (R03145, EC 1.2.5.1). Catalysed by pyruvate dehydrogenase (quinone): ydaP (ElP_02210).
* Acetyl-CoA => Malonyl-CoA. ATP + Acetyl-CoA + HCO3- <=> ADP + Orthophosphate + Malonyl-CoA (R00742, EC 6.4.1.2). Catalysed by acetyl-CoA carboxylase, biotin carboxylase subunit: accC (ElP_63190); acetyl-CoA carboxylase carboxyl transferase subunit beta: accD (ElP_58440); acetyl-CoA carboxylase biotin carboxyl carrier protein: accB (ElP_63200).
* Acetyl-CoA => alpha-Isopropylmalate. alpha-Isopropylmalate + CoA <=> Acetyl-CoA + 3-Methyl-2-oxobutanoic acid + H2O (R01213, EC 2.3.3.13). Catalysed by 2-isopropylmalate synthase: leuA_1 (ElP_12030), leuA_2 (ElP_66280).
* Oxaloacetate <=> Phosphoenolpyruvate. ATP + Oxaloacetate <=> ADP + Phosphoenolpyruvate + CO2 (R00341, EC 4.1.1.49). Catalysed by phosphoenolpyruvate carboxykinase (ATP): pckA (ElP_63690).
* Phosphoenolpyruvate => Pyruvate. Nucleoside triphosphate + Pyruvate <=> NDP + Phosphoenolpyruvate (R02320, EC 2.7.1.40). Catalysed by pyruvate kinase: pyk.
* (S)-Malate <=> Fumarate. (S)-Malate <=> Fumarate + H2O (R01082, EC 4.2.1.2). Catalysed by fumarate hydratase, class II: fumC (ElP_15510).
* (S)-Lactate => Acetate. (S)-Lactate + Oxygen <=> Acetate + CO2 + H2O (R00319, EC 1.13.12.4). Catalysed by lactate 2-monooxygenase: ElP_25410.
* (S)-Lactate <=> Pyruvate. (S)-Lactate + NAD+ <=> Pyruvate + NADH + H+ (R00703, EC 1.1.1.27). Catalysed by L-lactate dehydrogenase: ldh_1 (ElP_45880), ldh_2 (ElP_47930).
* (S)-Lactate <=> (R)-Lactate (R01450, EC 5.1.2.1). Catalysed by lactate racemase: ElP_12750.
* Ethanol <=> Acetaldehyde. Ethanol + NADP+ <=> Acetaldehyde + NADPH + H+ (R00746, EC 1.1.1.2). Catalysed by alcohol/geraniol dehydrogenase (NADP+): ahr (ElP_07270).
* Acetaldehyde <=> Acetate. Acetaldehyde + NAD+ + H2O <=> Acetate + NADH + H+ (R00710, EC 1.2.1.3). Catalysed by aldehyde dehydrogenase (NAD+): betB (ElP_21100).
* (R)-S-Lactoylglutathione => (R)-Lactate. (R)-S-Lactoylglutathione + H2O <=> Glutathione + (R)-Lactate (R01736, EC 3.1.2.6). Catalysed by hydroxyacylglutathione hydrolase: ElP_52400.

Modules complete in this genome
* Phosphate acetyltransferase-acetate kinase pathway, acetyl-CoA => acetate (M00579)
* Pyruvate oxidation, pyruvate => acetyl-CoA (M00307)
